MapMan bin: RNA biosynthesis > transcriptional regulation > Homeobox  transcription factor superfamily > transcription factor (KNOX)
Species: Spirodela polyrhiza
Database: MapMan bin assignment (PLAZA 5.0)
Identifier: 15.5.3.4
Parent bin: RNA biosynthesis > transcriptional regulation > Homeobox  transcription factor superfamily

Genes assigned to this bin (11):
- Spipo0G0178500
- Spipo0G0182200
- Spipo10G0016200
- Spipo11G0017600
- Spipo19G0017000
- Spipo24G0002200
- Spipo3G0024000
- Spipo3G0109000
- Spipo5G0029700
- Spipo6G0050000
- Spipo8G0056900
